Bacterial secretion system - Polaribacter reichenbachii
KEGG pathway prn03070
Organism: Polaribacter reichenbachii (Prokaryotes > Bacteria > Bacteroidota > Polaribacter)
The steps and any description are KEGG's general ones. This genome's genes are matched to them by orthology.
Only part of this genome's gene assignments is listed here.
Class: Environmental Information Processing > Membrane transport

Genes
secA (BW723_11515): preprotein translocase subunit SecA [K03070; EC 7.4.2.8]
BW723_11895: signal recognition particle protein [K03106; EC 3.6.5.4]
BW723_11085: signal recognition particle-docking protein FtsY [K03110]
BW723_03165: transporter [K12340]
